Hydrogen sulfide biosynthesis in Rhabdonatronobacter sediminivivens

Class: Sulfur metabolism. Proteins placed by automatic annotation (unreviewed entries).

Sub-pathway: sulfite from sulfate
Step 1 of 3: sulfate adenylyltransferase (EC 2.7.7.4). Genes: cysD (HUK65_14940, A0A7Z0KZD6)
  sulfate + ATP + H(+) = adenosine 5'-phosphosulfate + diphosphate [RHEA:18133]
Step 1 of 3: sulfate adenylyltransferase (EC 2.7.7.4); adenylyl-sulfate kinase (EC 2.7.1.25). Genes: cysN (HUK65_14945, A0A7Z0KZI7)
  sulfate + ATP + H(+) = adenosine 5'-phosphosulfate + diphosphate [RHEA:18133]
  adenosine 5'-phosphosulfate + ATP = 3'-phosphoadenylyl sulfate + ADP + H(+) [RHEA:24152]
